Pyridoxal 5'-phosphate salvage in Epilithonimonas hispanica

Class: Cofactor metabolism. Proteins placed by automatic annotation (unreviewed entries).

Sub-pathway: pyridoxal 5'-phosphate from pyridoxine 5'-phosphate
Step 1 of 1: pyridoxal 5'-phosphate synthase (EC 1.4.3.5). Genes: pdxH (DRF58_01290, A0A3D9D505)
  pyridoxine 5'-phosphate + O2 = pyridoxal 5'-phosphate + H2O2 [RHEA:15149]
  pyridoxamine 5'-phosphate + O2 + H2O = pyridoxal 5'-phosphate + H2O2 + NH4(+) [RHEA:15817]
